A KEGG organism pathway
Organism: Brucella pseudogrignonensis (Prokaryotes > Bacteria > Alphaproteobacteria > Brucella)
Derived from the reference map by orthology, which does not show that the pathway is active here.

## Reaction sequence 1
1. D-Fructose 6-phosphate <=> D-Mannose 6-phosphate. D-Mannose 6-phosphate <=> D-Fructose 6-phosphate (R00772, EC 5.3.1.8). Catalysed by mannose-1-phosphate guanylyltransferase / mannose-6-phosphate isomerase: A8A54_09625.
2. D-Mannose 6-phosphate <=> D-Mannose 1-phosphate (R01818, EC 5.4.2.8). Catalysed by phosphomannomutase: A8A54_09620.
3. D-Mannose 1-phosphate => GDP-mannose. GTP + D-Mannose 1-phosphate <=> Diphosphate + GDP-mannose (R00885, EC 2.7.7.13). Catalysed by mannose-1-phosphate guanylyltransferase / mannose-6-phosphate isomerase: A8A54_09625.

## Reaction sequence 2
1. GDP-mannose => GDP-4-dehydro-6-deoxy-D-mannose. GDP-mannose <=> GDP-4-dehydro-6-deoxy-D-mannose + H2O (R00888, EC 4.2.1.47). Catalysed by GDPmannose 4,6-dehydratase: A8A54_19895.
2. GDP-4-dehydro-6-deoxy-D-mannose => GDP-L-fucose. GDP-L-fucose + NADP+ <=> GDP-4-dehydro-6-deoxy-D-mannose + NADPH + H+ (R05692, EC 1.1.1.271). Catalysed by GDP-L-fucose synthase: A8A54_19900.

## Further reactions
  D-Fructose => D-Fructose 6-phosphate. ATP + D-Fructose <=> ADP + D-Fructose 6-phosphate (R00760, EC 2.7.1.4). Catalysed by fructokinase: A8A54_00335.
  D-Fructose 1,6-bisphosphate => D-Fructose 6-phosphate. D-Fructose 1,6-bisphosphate + H2O <=> D-Fructose 6-phosphate + Orthophosphate (R00762, EC 3.1.3.11). Catalysed by fructose-1,6-bisphosphatase I: A8A54_12235; fructose-1,6-bisphosphatase II / sedoheptulose-1,7-bisphosphatase: A8A54_05950.
  D-Fructose 1,6-bisphosphate <=> D-Glyceraldehyde 3-phosphate. D-Fructose 1,6-bisphosphate <=> Glycerone phosphate + D-Glyceraldehyde 3-phosphate (R01068, EC 4.1.2.13). Catalysed by fructose-bisphosphate aldolase, class I: A8A54_08845; fructose-bisphosphate aldolase, class II: A8A54_12240.
  D-Glyceraldehyde 3-phosphate <=> Glycerone phosphate (R01015, EC 5.3.1.1). Catalysed by triosephosphate isomerase (TIM): A8A54_05305.
  D-Fructose 1-phosphate <=> Glycerone phosphate + D-Glyceraldehyde (R02568, EC 4.1.2.13). Catalysed by fructose-bisphosphate aldolase, class I: A8A54_08845; fructose-bisphosphate aldolase, class II: A8A54_12240.
  D-Mannose => D-Mannose 6-phosphate. Protein N(pi)-phospho-L-histidine + D-Mannose <=> Protein histidine + D-Mannose 6-phosphate (R02630, EC 2.7.1.191). Catalysed by mannose PTS system EIIA component: A8A54_17610.
  L-Rhamnose <=> L-Rhamnulose (R02437, EC 5.3.1.14). Catalysed by L-rhamnose isomerase / sugar isomerase: A8A54_13890.
  alpha-D-Glucose <=> D-Fructose (R00878, EC 5.3.1.5). Catalysed by xylose isomerase: A8A54_10110.
  D-Sorbitol => Sorbitol 6-phosphate. Protein N(pi)-phospho-L-histidine + D-Sorbitol <=> Protein histidine + Sorbitol 6-phosphate (R05820, EC 2.7.1.198). Catalysed by glucitol/sorbitol PTS system EIIA component: A8A54_12895; glucitol/sorbitol PTS system EIIB component: A8A54_12900; glucitol/sorbitol PTS system EIIC component: A8A54_12905.
  L-Fuculose 1-phosphate => (S)-Lactaldehyde + Glycerone phosphate. L-Fuculose 1-phosphate <=> Glycerone phosphate + (S)-Lactaldehyde (R02262, EC 4.1.2.17). Catalysed by L-fuculose-phosphate aldolase: A8A54_12030, A8A54_23185.
  L-Fucose => L-Fucono-1,5-lactone. L-Fucose + NAD+ <=> L-Fucono-1,5-lactone + NADH + H+ (R08926, EC 1.1.1.122). Catalysed by D-threo-aldose 1-dehydrogenase: A8A54_01105.
  L-Fuconate => 2-Dehydro-3-deoxy-L-fuconate. L-Fuconate <=> 2-Dehydro-3-deoxy-L-fuconate + H2O (R03688, EC 4.2.1.68). Catalysed by L-fuconate dehydratase: A8A54_00940.
  2-Dehydro-3-deoxy-L-fuconate => 2,4-Diketo-3-deoxy-L-fuconate. 2-Dehydro-3-deoxy-L-fuconate + NAD+ <=> 2,4-Diketo-3-deoxy-L-fuconate + NADH + H+ (R10690, EC 1.1.1.434). Catalysed by 2-dehydro-3-deoxy-L-fuconate 4-dehydrogenase: A8A54_00930.
  Mannitol <=> D-Fructose. Mannitol + NAD+ <=> D-Fructose + NADH + H+ (R00868, EC 1.1.1.67). Catalysed by mannitol 2-dehydrogenase: A8A54_14750.
  D-Mannitol 1-phosphate <=> Mannitol. D-Mannitol 1-phosphate + H2O <=> Mannitol + Orthophosphate (R02167, EC 3.1.3.22). Catalysed by mannitol-1-/sugar-/sorbitol-6-phosphatase: A8A54_03885.

The pathway described above: Fructose and mannose metabolism - Brucella pseudogrignonensis
KEGG pathway ops00051
Class: Metabolism > Carbohydrate metabolism

## Modules complete in this genome
  GDP-L-Fuc biosynthesis, GDP-Man => GDP-L-Fuc (M01016)
  GDP-Man biosynthesis, Fru-6P => GDP-Man (M01000)
